Organism: Brassica oleracea
Source: MapMan bin assignment (PLAZA 5.0)

Genes assigned to this bin (2):
- BolC1t00370H
- BolC9t54209H

MapMan bin: Solute transport > carrier-mediated transport > TOC superfamily > transport protein (NiCoT)
Identifier: 24.2.6.3
Parent bin: Solute transport > carrier-mediated transport > TOC superfamily
